Phylloquinone biosynthesis

Organism: Triticum aestivum
Source: Plant Reactome R-TAE-1119498; GO: phylloquinone biosynthetic process (GO:0042372)

Inferred computationally, by protein orthology, from the curated rice pathway; names of forms and residue numbers follow that pathway's proteins.

Parent pathway: Cofactor biosyntheses

Steps (the source gives no order):

Step 1. isochorismate synthase, plastid
Equation: CRSM → isochorismate
Takes place in: plastid stroma
Catalyst: Homologues of isochorismate synthase 1 (LOC_OS09G19734.1), isochorismate synthase activity (EC 5.4.4.2)
Where:
  CRSM = chorismic acid
  isochorismate = isochorismic acid
  Homologues of isochorismate synthase 1 (LOC_OS09G19734.1) = any of LOC123111779, LOC123121342, LOC123103579

Step 2. 4-(2'-carboxyphenyl)-4-oxobutyryl-CoA->coenzyme A+1,4-dihydroxy-2-naphthoate
Equation: 4-(2'-carboxyphenyl)-4-oxobutyryl-CoA [cytoplasm] → CoA-SH [plastid stroma] + 1,4-dihydroxy-2-naphthoate [plastid stroma]
Catalyst: Homologues of enoyl-CoA hydratase/isomerase family protein (LOC_OS01G47350.1) [plastid stroma]
Where:
  CoA-SH = coenzyme A(4-)
  1,4-dihydroxy-2-naphthoate = 1,4-dihydroxy-2-naphthoic acid
  Homologues of enoyl-CoA hydratase/isomerase family protein (LOC_OS01G47350.1) = any of TraesCS3D02G241000, TraesCS3A02G240600, TraesCS3B02G268700

Participating genes (6): LOC123103579, LOC123111779, LOC123121342, TraesCS3A02G240600, TraesCS3B02G268700, TraesCS3D02G241000